MapMan bin: Protein biosynthesis > translation initiation > Pre-Initiation Complex (PIC) module > eIF1 PIC assembly factor activity
Species: Miscanthus sinensis
Database: MapMan bin assignment (PLAZA 5.0)
Identifier: 17.4.1.1
Parent bin: Protein biosynthesis > translation initiation > Pre-Initiation Complex (PIC) module
Child terms with annotated genes: Protein biosynthesis > translation initiation > Pre-Initiation Complex (PIC) module > eIF1 PIC assembly factor activity > assembly factor (eIF1) (7); Protein biosynthesis > translation initiation > Pre-Initiation Complex (PIC) module > eIF1 PIC assembly factor activity > assembly factor (eIF1A) (2)

Protein biosynthesis > translation initiation > Pre-Initiation Complex (PIC) module > eIF1 PIC assembly factor activity > assembly factor (eIF1) (7):
Misin06G289600, Misin16G189200, Misin03G283000, Misin04G306800, Misin12G232300, Misin05G300500, Misin17G189200

Protein biosynthesis > translation initiation > Pre-Initiation Complex (PIC) module > eIF1 PIC assembly factor activity > assembly factor (eIF1A) (2):
- Misin19G038300
- Misin18G035800
